A KEGG organism pathway
Organism: Corynebacterium hansenii (Prokaryotes > Bacteria > Actinomycetota > Corynebacterium)
Derived from the reference map by orthology, which does not show that the pathway is active here.

Reaction sequence 1
1) Acetyl-[acyl-carrier protein] + Malonyl-[acyl-carrier protein] => Acetoacetyl-[acp]. Acetyl-[acyl-carrier protein] + Malonyl-[acyl-carrier protein] <=> Acetoacetyl-[acp] + CO2 + Acyl-carrier protein (R04355, EC 2.3.1.-). Catalysed by fatty acid synthase, bacteria type: kasB (CHAN_03160).
2) Acetoacetyl-[acp] <=> (3R)-3-Hydroxybutanoyl-[acyl-carrier protein]. (3R)-3-Hydroxybutanoyl-[acyl-carrier protein] + NADP+ <=> Acetoacetyl-[acp] + NADPH + H+ (R04533, EC 1.1.1.100, 2.3.1.-). Catalysed by 3-oxoacyl-[acyl-carrier protein] reductase: fabG4 (CHAN_11835); fatty acid synthase, bacteria type: kasB.
3) (3R)-3-Hydroxybutanoyl-[acyl-carrier protein] <=> But-2-enoyl-[acyl-carrier protein]. (3R)-3-Hydroxybutanoyl-[acyl-carrier protein] <=> But-2-enoyl-[acyl-carrier protein] + H2O (R04428, EC 2.3.1.-). Catalysed by fatty acid synthase, bacteria type: kasB.
4) But-2-enoyl-[acyl-carrier protein] <=> Butyryl-[acp]. Butyryl-[acp] + NAD+ <=> But-2-enoyl-[acyl-carrier protein] + NADH + H+ (R04429, EC 2.3.1.-). Catalysed by fatty acid synthase, bacteria type: kasB.
5) Butyryl-[acp] + Malonyl-[acyl-carrier protein] => 3-Oxohexanoyl-[acp]. Butyryl-[acp] + Malonyl-[acyl-carrier protein] <=> 3-Oxohexanoyl-[acp] + CO2 + Acyl-carrier protein (R04952, EC 2.3.1.-). Catalysed by fatty acid synthase, bacteria type: kasB.
6) 3-Oxohexanoyl-[acp] <=> (3R)-3-Hydroxyhexanoyl-[acyl-carrier protein]. (3R)-3-Hydroxyhexanoyl-[acyl-carrier protein] + NADP+ <=> 3-Oxohexanoyl-[acp] + NADPH + H+ (R04953, EC 1.1.1.100, 2.3.1.-). Catalysed by 3-oxoacyl-[acyl-carrier protein] reductase: fabG4; fatty acid synthase, bacteria type: kasB.
7) (3R)-3-Hydroxyhexanoyl-[acyl-carrier protein] <=> trans-Hex-2-enoyl-[acp]. (3R)-3-Hydroxyhexanoyl-[acyl-carrier protein] <=> trans-Hex-2-enoyl-[acp] + H2O (R04954, EC 2.3.1.-). Catalysed by fatty acid synthase, bacteria type: kasB.
8) trans-Hex-2-enoyl-[acp] <=> Hexanoyl-[acp]. Hexanoyl-[acp] + NAD+ <=> trans-Hex-2-enoyl-[acp] + NADH + H+ (R04955, EC 2.3.1.-). Catalysed by fatty acid synthase, bacteria type: kasB.
9) Hexanoyl-[acp] + Malonyl-[acyl-carrier protein] => 3-Oxooctanoyl-[acp]. Hexanoyl-[acp] + Malonyl-[acyl-carrier protein] <=> 3-Oxooctanoyl-[acp] + CO2 + Acyl-carrier protein (R04957, EC 2.3.1.-). Catalysed by fatty acid synthase, bacteria type: kasB.
10) 3-Oxooctanoyl-[acp] <=> (3R)-3-Hydroxyoctanoyl-[acyl-carrier protein]. (3R)-3-Hydroxyoctanoyl-[acyl-carrier protein] + NADP+ <=> 3-Oxooctanoyl-[acp] + NADPH + H+ (R04536, EC 1.1.1.100, 2.3.1.-). Catalysed by 3-oxoacyl-[acyl-carrier protein] reductase: fabG4; fatty acid synthase, bacteria type: kasB.
11) (3R)-3-Hydroxyoctanoyl-[acyl-carrier protein] <=> trans-Oct-2-enoyl-[acp]. (3R)-3-Hydroxyoctanoyl-[acyl-carrier protein] <=> trans-Oct-2-enoyl-[acp] + H2O (R04537, EC 2.3.1.-). Catalysed by fatty acid synthase, bacteria type: kasB.
12) trans-Oct-2-enoyl-[acp] <=> Octanoyl-[acp]. Octanoyl-[acp] + NAD+ <=> trans-Oct-2-enoyl-[acp] + NADH + H+ (R04958, EC 2.3.1.-). Catalysed by fatty acid synthase, bacteria type: kasB.
13) Octanoyl-[acp] + Malonyl-[acyl-carrier protein] => 3-Oxodecanoyl-[acp]. Octanoyl-[acp] + Malonyl-[acyl-carrier protein] <=> 3-Oxodecanoyl-[acp] + CO2 + Acyl-carrier protein (R04960, EC 2.3.1.-). Catalysed by fatty acid synthase, bacteria type: kasB.
14) 3-Oxodecanoyl-[acp] <=> (3R)-3-Hydroxydecanoyl-[acyl-carrier protein]. (3R)-3-Hydroxydecanoyl-[acyl-carrier protein] + NADP+ <=> 3-Oxodecanoyl-[acp] + NADPH (R04534, EC 1.1.1.100, 2.3.1.-). Catalysed by 3-oxoacyl-[acyl-carrier protein] reductase: fabG4; fatty acid synthase, bacteria type: kasB.
15) (3R)-3-Hydroxydecanoyl-[acyl-carrier protein] <=> trans-Dec-2-enoyl-[acp]. (3R)-3-Hydroxydecanoyl-[acyl-carrier protein] <=> trans-Dec-2-enoyl-[acp] + H2O (R04535, EC 2.3.1.-). Catalysed by fatty acid synthase, bacteria type: kasB.
16) trans-Dec-2-enoyl-[acp] <=> Decanoyl-[acp]. Decanoyl-[acp] + NAD+ <=> trans-Dec-2-enoyl-[acp] + NADH + H+ (R04961, EC 2.3.1.-). Catalysed by fatty acid synthase, bacteria type: kasB.
17) Decanoyl-[acp] + Malonyl-[acyl-carrier protein] => 3-Oxododecanoyl-[acp]. Decanoyl-[acp] + Malonyl-[acyl-carrier protein] <=> 3-Oxododecanoyl-[acp] + CO2 + Acyl-carrier protein (R04963, EC 2.3.1.-). Catalysed by fatty acid synthase, bacteria type: kasB.
18) 3-Oxododecanoyl-[acp] <=> (3R)-3-Hydroxydodecanoyl-[acyl-carrier protein]. (3R)-3-Hydroxydodecanoyl-[acyl-carrier protein] + NADP+ <=> 3-Oxododecanoyl-[acp] + NADPH + H+ (R04964, EC 1.1.1.100, 2.3.1.-). Catalysed by 3-oxoacyl-[acyl-carrier protein] reductase: fabG4; fatty acid synthase, bacteria type: kasB.
19) (3R)-3-Hydroxydodecanoyl-[acyl-carrier protein] <=> trans-Dodec-2-enoyl-[acp]. (3R)-3-Hydroxydodecanoyl-[acyl-carrier protein] <=> trans-Dodec-2-enoyl-[acp] + H2O (R04965, EC 2.3.1.-). Catalysed by fatty acid synthase, bacteria type: kasB.
20) trans-Dodec-2-enoyl-[acp] <=> Dodecanoyl-[acyl-carrier protein]. Dodecanoyl-[acyl-carrier protein] + NAD+ <=> trans-Dodec-2-enoyl-[acp] + NADH + H+ (R04724, EC 2.3.1.-). Catalysed by fatty acid synthase, bacteria type: kasB.
21) Dodecanoyl-[acyl-carrier protein] + Malonyl-[acyl-carrier protein] => 3-Oxotetradecanoyl-[acp]. Dodecanoyl-[acyl-carrier protein] + Malonyl-[acyl-carrier protein] <=> 3-Oxotetradecanoyl-[acp] + CO2 + Acyl-carrier protein (R04726, EC 2.3.1.-). Catalysed by fatty acid synthase, bacteria type: kasB.
22) 3-Oxotetradecanoyl-[acp] <=> (3R)-3-Hydroxytetradecanoyl-[acyl-carrier protein]. (3R)-3-Hydroxytetradecanoyl-[acyl-carrier protein] + NADP+ <=> 3-Oxotetradecanoyl-[acp] + NADPH + H+ (R04566, EC 1.1.1.100, 2.3.1.-). Catalysed by 3-oxoacyl-[acyl-carrier protein] reductase: fabG4; fatty acid synthase, bacteria type: kasB.
23) (3R)-3-Hydroxytetradecanoyl-[acyl-carrier protein] <=> trans-Tetradec-2-enoyl-[acp]. (3R)-3-Hydroxytetradecanoyl-[acyl-carrier protein] <=> trans-Tetradec-2-enoyl-[acp] + H2O (R04568, EC 2.3.1.-). Catalysed by fatty acid synthase, bacteria type: kasB.
24) trans-Tetradec-2-enoyl-[acp] <=> Tetradecanoyl-[acp]. Tetradecanoyl-[acp] + NAD+ <=> trans-Tetradec-2-enoyl-[acp] + NADH + H+ (R04966, EC 2.3.1.-). Catalysed by fatty acid synthase, bacteria type: kasB.
25) Tetradecanoyl-[acp] + Malonyl-[acyl-carrier protein] => 3-Oxohexadecanoyl-[acp]. Tetradecanoyl-[acp] + Malonyl-[acyl-carrier protein] <=> 3-Oxohexadecanoyl-[acp] + CO2 + Acyl-carrier protein (R04968, EC 2.3.1.-). Catalysed by fatty acid synthase, bacteria type: kasB.
26) 3-Oxohexadecanoyl-[acp] <=> (3R)-3-Hydroxypalmitoyl-[acyl-carrier protein]. (3R)-3-Hydroxypalmitoyl-[acyl-carrier protein] + NADP+ <=> 3-Oxohexadecanoyl-[acp] + NADPH + H+ (R04543, EC 1.1.1.100, 2.3.1.-). Catalysed by 3-oxoacyl-[acyl-carrier protein] reductase: fabG4; fatty acid synthase, bacteria type: kasB.
27) (3R)-3-Hydroxypalmitoyl-[acyl-carrier protein] <=> trans-Hexadec-2-enoyl-[acp]. (3R)-3-Hydroxypalmitoyl-[acyl-carrier protein] <=> trans-Hexadec-2-enoyl-[acp] + H2O (R04544, EC 2.3.1.-). Catalysed by fatty acid synthase, bacteria type: kasB.
28) trans-Hexadec-2-enoyl-[acp] <=> Hexadecanoyl-[acp]. Hexadecanoyl-[acp] + NAD+ <=> trans-Hexadec-2-enoyl-[acp] + NADH + H+ (R04969, EC 2.3.1.-). Catalysed by fatty acid synthase, bacteria type: kasB.

Reaction sequence 2
1) Acetyl-CoA <=> Malonyl-CoA. ATP + Acetyl-CoA + HCO3- <=> ADP + Orthophosphate + Malonyl-CoA (R00742, EC 6.4.1.2). Catalysed by acetyl-CoA/propionyl-CoA/long-chain acyl-CoA carboxylase, biotin carboxylase, biotin carboxyl carrier protein: accC1 (CHAN_11245).
2) Malonyl-CoA => Malonyl-[acyl-carrier protein]. Malonyl-CoA + Acyl-carrier protein <=> CoA + Malonyl-[acyl-carrier protein] (R01626, EC 2.3.1.-). Catalysed by fatty acid synthase, bacteria type: kasB.
3) From the substrate of step 1: Acetyl-CoA => Acetyl-[acyl-carrier protein]. Acetyl-CoA + Acyl-carrier protein <=> CoA + Acetyl-[acyl-carrier protein] (R01624, EC 2.3.1.-). Catalysed by fatty acid synthase, bacteria type: kasB.
4) Acetyl-[acyl-carrier protein] + Malonyl-[acyl-carrier protein] => Acetoacetyl-[acp]. Reaction R04355 (kasB), as in step 1 of reaction sequence 1.

Further reactions
Hexadecanoic acid => Palmitoyl-CoA. ATP + Hexadecanoic acid + CoA <=> AMP + Palmitoyl-CoA + Diphosphate (R01280, EC 6.2.1.3). Catalysed by long-chain-fatty-acid---CoA ligase: fadD (CHAN_01410), CHAN_02575, CHAN_09645.
3-Oxoacyl-[acyl-carrier protein] <=> (3R)-3-Hydroxyacyl-[acyl-carrier protein]. (3R)-3-Hydroxyacyl-[acyl-carrier protein] + NADP+ <=> 3-Oxoacyl-[acyl-carrier protein] + NADPH + H+ (R02767, EC 1.1.1.100). Catalysed by 3-oxoacyl-[acyl-carrier protein] reductase: fabG4.
Hexadecanoyl-[acp] + Malonyl-[acyl-carrier protein] => 3-Oxostearoyl-[acp]. Hexadecanoyl-[acp] + Malonyl-[acyl-carrier protein] <=> 3-Oxostearoyl-[acp] + Acyl-carrier protein + CO2 (R07762, EC 2.3.1.-). Catalysed by fatty acid synthase, bacteria type: kasB.
3-Oxostearoyl-[acp] <=> (3R)-3-Hydroxyoctadecanoyl-[acyl-carrier protein]. 3-Oxostearoyl-[acp] + NADPH + H+ <=> (3R)-3-Hydroxyoctadecanoyl-[acyl-carrier protein] + NADP+ (R07763, EC 1.1.1.100, 2.3.1.-). Catalysed by 3-oxoacyl-[acyl-carrier protein] reductase: fabG4; fatty acid synthase, bacteria type: kasB.
(3R)-3-Hydroxyoctadecanoyl-[acyl-carrier protein] <=> (2E)-Octadecenoyl-[acp]. (3R)-3-Hydroxyoctadecanoyl-[acyl-carrier protein] <=> (2E)-Octadecenoyl-[acp] + H2O (R07764, EC 2.3.1.-). Catalysed by fatty acid synthase, bacteria type: kasB.
(2E)-Octadecenoyl-[acp] <=> Octadecanoyl-[acyl-carrier protein]. (2E)-Octadecenoyl-[acp] + NADH + H+ <=> Octadecanoyl-[acyl-carrier protein] + NAD+ (R07765, EC 2.3.1.-). Catalysed by fatty acid synthase, bacteria type: kasB.
Hexadecanoyl-[acp] => Palmitoyl-CoA. Hexadecanoyl-[acp] + CoA <=> Palmitoyl-CoA + Acyl-carrier protein (R10700, EC 2.3.1.-). Catalysed by fatty acid synthase, bacteria type: kasB.
Long-chain fatty acid => Long-chain acyl-CoA. ATP + Long-chain fatty acid + CoA <=> AMP + Diphosphate + Long-chain acyl-CoA (R00390, EC 6.2.1.3). Catalysed by long-chain-fatty-acid---CoA ligase: fadD, CHAN_02575, CHAN_09645.
Malonyl-CoA + Acetyl-CoA => Long-chain acyl-CoA. Acetyl-CoA + n Malonyl-CoA + n NADPH + n NADH + 2n H+ <=> Long-chain acyl-CoA + n CoA + n CO2 + n NADP+ + n NAD+ + n H2O (R12328, EC 2.3.1.-). Catalysed by fatty acid synthase, bacteria type: kasB.

Name of this pathway: Fatty acid biosynthesis - Corynebacterium hansenii
KEGG pathway chan00061
Class: Metabolism > Lipid metabolism

Modules complete in this genome
beta-Oxidation, acyl-CoA synthesis (M00086)
Fatty acid biosynthesis, elongation (M00083)
